Organism: Pseudarthrobacter chlorophenolicus A6, genome GCF_000022025.1 (Actinomycetota); 3 of 9 orthologous groups of one pathway present.

- UbiH, 2-polyprenyl-6-methoxyphenol hydroxylase (COG0654; EC 1.14.13.240): ACHL_RS00460 (WP_012630829.1, 497 aa), ACHL_RS02230 (WP_015935677.1, 617 aa), ACHL_RS03815 (WP_015935982.1, 421 aa), ACHL_RS03860 (WP_015935991.1, 380 aa), ACHL_RS09765 (WP_015937131.1, 400 aa), ACHL_RS14390 (WP_015938009.1, 404 aa), ACHL_RS17770 (WP_015938697.1, 374 aa), ACHL_RS18075 (WP_015938757.1, 632 aa), ACHL_RS19240 (WP_015938982.1, 351 aa), ACHL_RS19250 (WP_015938984.1, 395 aa), ACHL_RS22915 (WP_009358117.1, 598 aa), ACHL_RS23030 (WP_009359507.1, 555 aa)
  a 2-(all-trans-polyprenyl)phenol + NADPH + O2 + H(+) = a 3-(all-trans-polyprenyl)benzene-1,2-diol + NADP(+) + H2O
- AarF, Probable protein kinase of UbiI (COG0661): ACHL_RS10330 (WP_015937244.1, 570 aa)
- UbiG, 2-polyprenyl-6-hydroxyphenol methylase (COG2227; EC 2.1.1.222): ACHL_RS02110 (WP_015935653.1, 283 aa), ACHL_RS09770 (WP_050767155.1, 218 aa), ACHL_RS17535 (WP_015938650.1, 243 aa)
  a 3-(all-trans-polyprenyl)benzene-1,2-diol + S-adenosyl-L-methionine = a 2-methoxy-6-(all-trans-polyprenyl)phenol + S-adenosyl-L-homocysteine + H(+)
Not found in this genome: UbiC (COG3161), UbiA (COG0382), UbiD (COG0043), UbiX (COG0163), COQ7 (COG2941), COQ4 (COG5031)

Pathway or system: Ubiquinone biosynthesis.
